L-alanine degradation via dehydrogenase pathway in Tsukamurella sputi

Class: Amino-acid degradation. Proteins placed by automatic annotation (unreviewed entries).

Sub-pathway: NH(3) and pyruvate from L-alanine
Step 1 of 1: alanine dehydrogenase (EC 1.4.1.1). Genes: ald (FK268_07895, A0A5C5RRA1)
  L-alanine + NAD(+) + H2O = pyruvate + NH4(+) + NADH + H(+) [RHEA:18405]
